Organism: Salmonella enterica subsp. enterica serovar Typhimurium str. LT2. Proteins placed by automatic annotation (unreviewed entries).

Sub-pathway: glutaryl-CoA from L-lysine
Step 6 of 6: dihydrolipoyllysine-residue succinyltransferase (EC 2.3.1.61). Genes: sucB (STM0737, Q7CQX4)
  N(6)-[(R)-dihydrolipoyl]-L-lysyl-[protein] + succinyl-CoA = N(6)-[(R)-S(8)-succinyldihydrolipoyl]-L-lysyl-[protein] + CoA [RHEA:15213]

Pathway: L-lysine degradation via saccharopine pathway (amino-acid degradation) in Salmonella enterica subsp. enterica serovar Typhimurium str. LT2.
